MN1
Organism: Homo sapiens
Evidence: text mining, prediction, high-throughput screens or automatic expansion of pathway diagrams; not curated as such by hand
Identifier: Q10571
Protein name: Transcriptional activator MN1

Text-mined or predicted regulation:
1. CDK1 (Cyclin-dependent kinase 1) acts on MN1 [NetworKIN; PMID 17570479]
2. GSK3B (Glycogen synthase kinase-3 beta) acts on MN1 [NetworKIN; PMID 17570479]
3. MAPK14 (Mitogen-activated protein kinase 14) acts on MN1 [NetworKIN; PMID 17570479]
4. PRDM14 (PR domain zinc finger protein 14) regulates transcription of MN1 [PAZAR, DoRothEA confidence D; PMID 20953172]
5. Transcription factors without a cited paper, each regulates transcription of MN1: ADNP, MBD2, POU4F2, ZNF92 [ReMap, DoRothEA confidence D]; CEBPA, CTCF, E2F1, EGR1, FOS, FOXA1, GATA2, GATA3, HNF4A, MITF, SOX2, TAL1, TFAP2C, TP53, ZNF263 [PAZAR, DoRothEA confidence D]; ESR1 [ENCODE-proximal, PAZAR, DoRothEA confidence D]; STAT1 [HOCOMOCO, JASPAR, PAZAR, DoRothEA confidence C]